A KEGG organism pathway
Organism: Allomicrovenator marinus (Prokaryotes > Bacteria > Deltaproteobacteria > Allomicrovenator)
Projected from a reference pathway through KEGG orthologs, so not all of it need apply to this organism.

Reaction sequence 1
1. L-Glutamate => L-Glutamyl-tRNA(Glu). tRNA(Glu) + L-Glutamate + ATP <=> L-Glutamyl-tRNA(Glu) + Diphosphate + AMP (R05578, EC 6.1.1.17). Catalysed by glutamyl-tRNA synthetase: gluQ (FRD01_11030), FRD01_11600.
2. L-Glutamyl-tRNA(Glu) => (S)-4-Amino-5-oxopentanoate. L-Glutamyl-tRNA(Glu) + NADPH + H+ <=> (S)-4-Amino-5-oxopentanoate + tRNA(Glu) + NADP+ (R04109, EC 1.2.1.70). Catalysed by glutamyl-tRNA reductase: FRD01_00820.
3. (S)-4-Amino-5-oxopentanoate => 5-Aminolevulinate. 5-Aminolevulinate <=> (S)-4-Amino-5-oxopentanoate (R02272, EC 5.4.3.8). Catalysed by glutamate-1-semialdehyde 2,1-aminomutase: hemL (FRD01_00805).
4. 5-Aminolevulinate => Porphobilinogen. 2 5-Aminolevulinate <=> Porphobilinogen + 2 H2O (R00036, EC 4.2.1.24). Catalysed by porphobilinogen synthase: hemB (FRD01_21610).
5. Porphobilinogen => Hydroxymethylbilane. 4 Porphobilinogen + H2O <=> Hydroxymethylbilane + 4 Ammonia (R00084, EC 2.5.1.61). Catalysed by hydroxymethylbilane synthase: hemC (FRD01_00825).
6. Hydroxymethylbilane => Uroporphyrinogen III. Hydroxymethylbilane <=> Uroporphyrinogen III + H2O (R03165, EC 4.2.1.75). Catalysed by uroporphyrinogen-III synthase: FRD01_00830.
7. Uroporphyrinogen III => Coproporphyrinogen III. Uroporphyrinogen III <=> Coproporphyrinogen III + 4 CO2 (R03197, EC 4.1.1.37). Catalysed by uroporphyrinogen decarboxylase: FRD01_00835.
8. Coproporphyrinogen III => Protoporphyrinogen IX. Coproporphyrinogen III + Oxygen <=> Protoporphyrinogen IX + 2 CO2 + 2 H2O (R03220, EC 1.3.3.3). Catalysed by coproporphyrinogen III oxidase: FRD01_06045. Alternatively: Coproporphyrinogen III + 2 S-Adenosyl-L-methionine <=> Protoporphyrinogen IX + 2 CO2 + 2 L-Methionine + 2 5'-Deoxyadenosine (R06895, EC 1.3.98.3). Catalysed by oxygen-independent coproporphyrinogen III oxidase: FRD01_03795, hemN (FRD01_21600).
9. Protoporphyrinogen IX => Protoporphyrin. Protoporphyrinogen IX + 3 Oxygen <=> Protoporphyrin + 3 Hydrogen peroxide (R03222, EC 1.3.3.4). Catalysed by protoporphyrinogen/coproporphyrinogen III oxidase: hemG (FRD01_00840). Alternatively: Protoporphyrinogen IX + 3 Acceptor <=> Protoporphyrin + 3 Reduced acceptor (R12605, EC 1.3.99.-). Catalysed by protoporphyrinogen IX oxidase: FRD01_10840.
10. Protoporphyrin => Heme. Protoporphyrin + Fe2+ <=> Heme + 2 H+ (R00310, EC 4.98.1.1). Catalysed by protoporphyrin/coproporphyrin ferrochelatase: FRD01_00845.

Reaction sequence 2 (genes listed for only part of it)
1. L-Glutamyl-tRNA(Glu) => (S)-4-Amino-5-oxopentanoate. Reaction R04109 (FRD01_00820), as in step 2 of reaction sequence 1.
2. (S)-4-Amino-5-oxopentanoate => 5-Aminolevulinate. Reaction R02272 (hemL), as in step 3 of reaction sequence 1.
3. 5-Aminolevulinate => Porphobilinogen. Reaction R00036 (hemB), as in step 4 of reaction sequence 1.
4. Porphobilinogen => Hydroxymethylbilane. Reaction R00084 (hemC), as in step 5 of reaction sequence 1.
5. Hydroxymethylbilane => Uroporphyrinogen III. Reaction R03165 (FRD01_00830), as in step 6 of reaction sequence 1.
6. Uroporphyrinogen III => Coproporphyrinogen III. Reaction R03197 (FRD01_00835), as in step 7 of reaction sequence 1.
7. Coproporphyrinogen III => Coproporphyrin III. Coproporphyrinogen III + 3 Oxygen <=> Coproporphyrin III + 3 Hydrogen peroxide (R04178, EC 1.3.3.15). Catalysed by protoporphyrinogen/coproporphyrinogen III oxidase: hemG.
8. Coproporphyrin III => Fe-coproporphyrin III. Fe-coproporphyrin III + 2 H+ <=> Coproporphyrin III + Fe2+ (R11329, EC 4.99.1.9). Catalysed by protoporphyrin/coproporphyrin ferrochelatase: FRD01_00845.
9. Fe-coproporphyrin III => Heme. Reaction R11522. No gene is listed for this step.

Further reactions
- Cob(II)yrinate a,c diamide => Adenosyl cobyrinate a,c diamide. 2 ATP + 2 Cob(II)yrinate a,c diamide + [Reduced NADPH---hemoprotein reductase] <=> 2 Triphosphate + 2 Adenosyl cobyrinate a,c diamide + [Oxidized NADPH---hemoprotein reductase] (R12184, EC 2.5.1.17). Catalysed by cob(I)alamin adenosyltransferase: FRD01_19740.
- 12,18-Didecarboxysiroheme <=> Fe-coproporphyrin III (R12001). Catalysed by Fe-coproporphyrin III synthase: FRD01_00700.
- Cob(I)yrinate a,c diamide => Adenosyl cobyrinate a,c diamide. Cob(I)yrinate a,c diamide + ATP <=> Adenosyl cobyrinate a,c diamide + Triphosphate (R05220, EC 2.5.1.17). Catalysed by cob(I)alamin adenosyltransferase: FRD01_19740.
- Uroporphyrinogen I => Coproporphyrinogen I. Uroporphyrinogen I <=> Coproporphyrinogen I + 4 CO2 (R04972, EC 4.1.1.37). Catalysed by uroporphyrinogen decarboxylase: FRD01_00835.
- Fe2+ => Fe3+. Oxygen + 4 Fe2+ + 4 H+ <=> 4 Fe3+ + 2 H2O (R00078, EC 1.16.3.1). Catalysed by bacterioferritin: FRD01_01005.
- Heme => Heme O. Heme + H2O + trans,trans-Farnesyl diphosphate <=> Heme O + Diphosphate (R07411, EC 2.5.1.141). Catalysed by heme o synthase: FRD01_04885, FRD01_23320.
- Heme O => Heme A. Heme O + H2O + 2 Acceptor <=> Heme A + 2 Reduced acceptor (R07412, EC 1.17.99.9). Catalysed by heme a synthase: FRD01_00165.
- Cob(I)alamin => Cobamide coenzyme. ATP + Cob(I)alamin <=> Triphosphate + Cobamide coenzyme (R01492, EC 2.5.1.17). Catalysed by cob(I)alamin adenosyltransferase: FRD01_19740.
- Cobinamide => Adenosyl cobinamide. ATP + Cobinamide <=> Triphosphate + Adenosyl cobinamide (R07268, EC 2.5.1.17). Catalysed by cob(I)alamin adenosyltransferase: FRD01_19740.

Name of this pathway: Porphyrin metabolism - Allomicrovenator marinus
KEGG pathway bbae00860
Class: Metabolism > Metabolism of cofactors and vitamins

Modules complete in this genome
- Heme biosynthesis, plants and bacteria, glutamate => heme (M00121)
